MapMan bin: Nutrient uptake > nitrogen assimilation > nitrate assimilation
Species: Cardamine hirsuta
Database: MapMan bin assignment (PLAZA 5.0)
Identifier: 25.1.3
Parent bin: Nutrient uptake > nitrogen assimilation
Child terms with annotated genes: Nutrient uptake > nitrogen assimilation > nitrate assimilation > nitrate reductase (2); Nutrient uptake > nitrogen assimilation > nitrate assimilation > nitrite reductase (1)

Nutrient uptake > nitrogen assimilation > nitrate assimilation > nitrate reductase (2):
CARHR034720, CARHR071270

Nutrient uptake > nitrogen assimilation > nitrate assimilation > nitrite reductase (1):
CARHR105960
